aerobic respiration I (cytochrome c)

Organism: Rosa multiflora
Source: RmultifloraCyc enzyme list, placed on PMN pathways by enzyme name (computationally predicted pathway/genome database)

Steps:
1. 5 H+ [in] + NADH [in] + a ubiquinone <=> 4 H+ [out] + NAD+ [in] + a ubiquinol (EC 7.1.1.2; NADH-DEHYDROG-A-RXN; location: inner membrane (sensu Gram-negative Bacteria))
   enzyme: NADH:ubiquinone oxidoreductase (H+-transporting), encoded by RMU_CO8491813.1_G000001, RMU_SC0015442.1_G000006, RMU_SC0000240.1_G000043, RMU_SC0000255.1_G000018, RMU_SC0016852.1_G000007, RMU_SC0005386.1_G000005, RMU_SC0005464.1_G000028, RMU_SC0000438.1_G000013, RMU_SC0018107.1_G000002, RMU_SC0000486.1_G000004, RMU_SC0000512.1_G000019, RMU_SC0000556.1_G000040, RMU_SC0006263.1_G000009, RMU_SC0006269.1_G000002, RMU_SC0006632.1_G000001, RMU_SC0001089.1_G000024, RMU_SC0006951.1_G000002, RMU_SC0006990.1_G000002, RMU_SC0027174.1_G000001, RMU_SC0027338.1_G000001, RMU_SC0007390.1_G000002, RMU_SC0001654.1_G000012, RMU_SC0001654.1_G000020, RMU_SC0007406.1_G000008, RMU_SC0029423.1_G000001, RMU_SC0030883.1_G000002, RMU_SC0001761.1_G000002, RMU_SC0001781.1_G000004, RMU_SC0001862.1_G000005, RMU_SC0001939.1_G000006, RMU_SC0001942.1_G000018, RMU_SC0036946.1_G000001, RMU_SC0002133.1_G000003, RMU_SC0007698.1_G000022, RMU_SC0007742.1_G000013, RMU_SC0007742.1_G000019, RMU_SC0007742.1_G000022, RMU_SC0007944.1_G000003, RMU_SC0002506.1_G000004, RMU_CO8074100.1_G000001, RMU_SC0008436.1_G000007, RMU_SC0008679.1_G000002, RMU_SC0008679.1_G000022, RMU_SC0003197.1_G000011, RMU_SC0003773.1_G000025, RMU_SC0003902.1_G000009, RMU_SC0010050.1_G000007, RMU_CO8291821.1_G000001, RMU_CO8295887.1_G000001, RMU_SC0004670.1_G000001, RMU_SC0004816.1_G000013, RMU_SSC0000089.1_G000012, RMU_SSC0000107.1_G000002, RMU_SC0005089.1_G000001, RMU_SC0005139.1_G000018, RMU_SSC0000233.1_G000007, RMU_SC0005238.1_G000005, RMU_CO8399419.1_G000001, RMU_SC0013199.1_G000013, RMU_SSC0000373.1_G000009, RMU_SC0013354.1_G000021, RMU_SC0013358.1_G000002, RMU_SC0013657.1_G000004
   enzyme: NADH:ubiquinone oxidoreductase, encoded by RMU_SC0018381.1_G000008, RMU_SC0000611.1_G000013, RMU_SC0001044.1_G000041, RMU_SC0001408.1_G000021, RMU_SC0028798.1_G000001, RMU_SC0001782.1_G000018, RMU_SC0001993.1_G000029, RMU_SC0039029.1_G000001, RMU_SC0002367.1_G000002, RMU_SC0002367.1_G000003, RMU_CO8101734.1_G000001, RMU_SC0008565.1_G000008, RMU_SC0003311.1_G000004, RMU_SC0009466.1_G000004, RMU_SSC0000087.1_G000006, RMU_CO8378237.1_G000001, RMU_SSC0000228.1_G000001
2. a ubiquinol + 2 oxidized c-type cytochrome [out] => 2 H+ [out] + a ubiquinone + 2 reduced c-type cytochrome [out] (EC 7.1.1.8; 1.10.2.2-RXN)
   enzyme: ubiquinol-cytochrome C oxidoreductase, encoded by RMU_SC0006218.1_G000030, RMU_CO7993534.1_G000001
3. dioxygen [in] + 8 H+ [in] + 4 reduced c-type cytochrome [out] => 4 H+ [out] + 2 H2O [in] + 4 oxidized c-type cytochrome [out] (EC 7.1.1.9; CYTOCHROME-C-OXIDASE-RXN)
   enzyme: cytochrome c oxidase, encoded by RMU_SSC0000432.1_G000117, RMU_CO8477805.1_G000001, RMU_SC0013860.1_G000005, RMU_SSC0000446.1_G000002, RMU_CO8484073.1_G000001, RMU_SC0013945.1_G000009, RMU_CO8487175.1_G000001, RMU_SC0000006.1_G000021, RMU_CO8497233.1_G000001, RMU_CO8497291.1_G000001, RMU_CO8498131.1_G000001, RMU_CO8498447.1_G000001, RMU_SSC0000461.1_G000006, RMU_SSC0000461.1_G000009, RMU_SC0014204.1_G000008, RMU_CO8506051.1_G000002, RMU_SSC0000469.1_G000004, RMU_CO8508453.1_G000001, RMU_CO8514103.1_G000001, RMU_CO8517385.1_G000001, RMU_CO8517633.1_G000001, RMU_CO8518221.1_G000001, RMU_CO8522155.1_G000001, RMU_CO8522155.1_G000002, RMU_SC0000028.1_G000011, RMU_SC0000030.1_G000006, RMU_SC0000030.1_G000011, RMU_SC0014578.1_G000005, RMU_SC0014668.1_G000003, RMU_SC0014755.1_G000005, RMU_SC0000037.1_G000017, RMU_SC0014815.1_G000014, RMU_SC0014980.1_G000002, RMU_SC0015051.1_G000006, RMU_SC0000054.1_G000027, RMU_SC0000060.1_G000011, RMU_SC0000060.1_G000039, RMU_SC0015442.1_G000013, RMU_SC0015666.1_G000004, RMU_SC0015757.1_G000001, RMU_SC0000098.1_G000006, RMU_SC0000112.1_G000010, RMU_SC0000112.1_G000024, RMU_SC0000112.1_G000025, RMU_SC0000115.1_G000023, RMU_SC0000115.1_G000026, RMU_SC0000120.1_G000005, RMU_SC0016074.1_G000004, RMU_SC0016102.1_G000002, RMU_SC0000144.1_G000047, RMU_SC0016164.1_G000017, RMU_SC0016487.1_G000001, RMU_SC0000252.1_G000001, RMU_SC0000252.1_G000009, RMU_SC0000252.1_G000012, RMU_SC0005287.1_G000006, RMU_SC0016776.1_G000001, RMU_SC0016793.1_G000001, RMU_SC0000260.1_G000021, RMU_SC0000271.1_G000046, RMU_SC0016897.1_G000002, RMU_SC0000283.1_G000009, RMU_SC0000283.1_G000011, RMU_SC0005326.1_G000004, RMU_SC0000283.1_G000012, RMU_SC0005344.1_G000009, RMU_SC0016989.1_G000006, RMU_SC0005442.1_G000015, RMU_SC0005454.1_G000002, RMU_SC0005505.1_G000001, RMU_SC0000353.1_G000025, RMU_SC0005582.1_G000002, RMU_SC0005594.1_G000013, RMU_SC0005594.1_G000021, RMU_SC0000376.1_G000028, RMU_SC0005597.1_G000009, RMU_SC0017585.1_G000006, RMU_SC0017610.1_G000001, RMU_SC0017611.1_G000001, RMU_SC0000388.1_G000006, RMU_SC0000389.1_G000019, RMU_SC0000389.1_G000048, RMU_SC0000400.1_G000012, RMU_SC0000424.1_G000001, RMU_SC0005697.1_G000029, RMU_SC0005718.1_G000009, RMU_SC0000442.1_G000012, RMU_SC0005781.1_G000010, RMU_SC0000463.1_G000002, RMU_SC0005834.1_G000011, RMU_SC0018228.1_G000004, RMU_SC0005849.1_G000002, RMU_SC0005856.1_G000034, RMU_SC0018381.1_G000006, RMU_SC0018429.1_G000001, RMU_SC0005913.1_G000007, RMU_SC0000517.1_G000030, RMU_SC0005949.1_G000001, RMU_SC0000528.1_G000021, RMU_SC0000528.1_G000023, RMU_SC0018566.1_G000003, RMU_SC0000531.1_G000012, RMU_SC0005969.1_G000039, RMU_SC0005969.1_G000046, RMU_SC0018694.1_G000001, RMU_SC0018744.1_G000001, RMU_SC0000565.1_G000003, RMU_SC0000565.1_G000007, RMU_SC0018886.1_G000001, RMU_SC0019006.1_G000004, RMU_SC0000593.1_G000002, RMU_SC0019146.1_G000002, RMU_SC0000601.1_G000001, RMU_SC0000601.1_G000002, RMU_SC0019183.1_G000001, RMU_SC0006184.1_G000011, RMU_SC0006192.1_G000002, RMU_SC0006193.1_G000005, RMU_SC0006193.1_G000007, RMU_SC0000629.1_G000021, RMU_SC0000656.1_G000007, RMU_SC0000657.1_G000021, RMU_SC0006244.1_G000049, RMU_SC0019885.1_G000004, RMU_SC0000717.1_G000004, RMU_SC0000721.1_G000004, RMU_SC0020055.1_G000001, RMU_SC0006269.1_G000030, RMU_SC0006274.1_G000003, RMU_SC0020345.1_G000004, RMU_SC0020345.1_G000005, RMU_SC0020365.1_G000001, RMU_SC0020397.1_G000001, RMU_SC0006369.1_G000001, RMU_SC0006369.1_G000002, RMU_SC0000804.1_G000006, RMU_SC0000809.1_G000018, RMU_SC0006395.1_G000003, RMU_SC0000827.1_G000018, RMU_SC0020775.1_G000001, RMU_SC0000831.1_G000061, RMU_SC0000841.1_G000001, RMU_SC0000841.1_G000002, RMU_SC0000841.1_G000024, RMU_SC0006428.1_G000004, RMU_SC0000853.1_G000010, RMU_SC0000853.1_G000011, RMU_SC0000853.1_G000012, RMU_SC0000860.1_G000001, RMU_SC0000869.1_G000012, RMU_SC0021327.1_G000007, RMU_SC0000898.1_G000023, RMU_SC0000907.1_G000005, RMU_SC0000907.1_G000007, RMU_SC0000908.1_G000014, RMU_SC0000908.1_G000015, RMU_SC0000908.1_G000027, RMU_SC0000909.1_G000018, RMU_SC0000929.1_G000048, RMU_SC0000935.1_G000016, RMU_SC0000935.1_G000025, RMU_SC0000935.1_G000030, RMU_SC0000935.1_G000032, RMU_SC0000936.1_G000009, RMU_SC0000939.1_G000031, RMU_SC0022064.1_G000003, RMU_SC0000948.1_G000020, RMU_SC0000948.1_G000022, RMU_SC0006571.1_G000008, RMU_SC0000952.1_G000005, RMU_SC0000965.1_G000018, RMU_SC0000965.1_G000023, RMU_SC0000988.1_G000008, RMU_SC0000994.1_G000010, RMU_SC0022657.1_G000001, RMU_SC0001021.1_G000002, RMU_SC0006648.1_G000002, RMU_SC0022931.1_G000002, RMU_SC0006648.1_G000004, RMU_SC0006648.1_G000009, RMU_SC0006665.1_G000002, RMU_SC0023070.1_G000006, RMU_SC0006669.1_G000009, RMU_SC0023070.1_G000007, RMU_SC0023070.1_G000008, RMU_SC0001051.1_G000009, RMU_SC0006705.1_G000009, RMU_SC0006711.1_G000026, RMU_SC0023383.1_G000001, RMU_SC0023591.1_G000001, RMU_SC0001136.1_G000028, RMU_SC0023757.1_G000001, RMU_SC0006774.1_G000014, RMU_SC0001147.1_G000014, RMU_SC0001147.1_G000018, RMU_SC0001153.1_G000004, RMU_SC0001153.1_G000005, RMU_SC0024030.1_G000004, RMU_SC0001159.1_G000033, RMU_SC0024251.1_G000001, RMU_SC0024326.1_G000001, RMU_SC0001198.1_G000015, RMU_SC0001206.1_G000036, RMU_SC0006835.1_G000012, RMU_SC0001209.1_G000010, RMU_SC0001209.1_G000028, RMU_SC0001209.1_G000030, RMU_SC0001232.1_G000019, RMU_SC0024801.1_G000002, RMU_SC0006911.1_G000001, RMU_SC0001287.1_G000020, RMU_SC0001287.1_G000021, RMU_SC0025044.1_G000002, RMU_SC0001298.1_G000014, RMU_SC0001299.1_G000014, RMU_SC0001301.1_G000024, RMU_SC0001308.1_G000012, RMU_SC0001317.1_G000023, RMU_SC0025557.1_G000003, RMU_SC0025650.1_G000001, RMU_SC0001354.1_G000011, RMU_SC0001362.1_G000008, RMU_SC0001374.1_G000025, RMU_SC0001375.1_G000001, RMU_SC0001385.1_G000005, RMU_SC0007069.1_G000017, RMU_SC0001408.1_G000005, RMU_SC0001408.1_G000020, RMU_SC0026438.1_G000001, RMU_SC0001427.1_G000014, RMU_SC0007106.1_G000001, RMU_SC0026609.1_G000001, RMU_SC0026821.1_G000002, RMU_SC0007154.1_G000008, RMU_SC0001522.1_G000010, RMU_SC0001534.1_G000012, RMU_SC0027417.1_G000002, RMU_SC0007209.1_G000013, RMU_SC0027637.1_G000001, RMU_SC0027638.1_G000001, RMU_SC0001591.1_G000001, RMU_SC0001591.1_G000002, RMU_SC0028006.1_G000002, RMU_SC0007300.1_G000014, RMU_SC0001630.1_G000021, RMU_SC0001637.1_G000010, RMU_SC0001644.1_G000022, RMU_SC0028960.1_G000001, RMU_SC0007404.1_G000004, RMU_SC0007404.1_G000005, RMU_SC0029272.1_G000003, RMU_SC0007415.1_G000023, RMU_SC0001659.1_G000049, RMU_SC0007429.1_G000004, RMU_SC0007459.1_G000001, RMU_SC0007475.1_G000006, RMU_SC0001685.1_G000003, RMU_SC0001685.1_G000045, RMU_SC0007523.1_G000001, RMU_SC0007533.1_G000009, RMU_SC0007538.1_G000015, RMU_SC0030438.1_G000001, RMU_SC0001705.1_G000021, RMU_SC0001717.1_G000003, RMU_SC0031141.1_G000001, RMU_SC0031313.1_G000001, RMU_SC0031428.1_G000002, RMU_SC0031493.1_G000001, RMU_SC0031542.1_G000001, RMU_SC0031838.1_G000001, RMU_SC0001792.1_G000013, RMU_SC0032469.1_G000003, RMU_SC0032565.1_G000001, RMU_SC0033148.1_G000001, RMU_SC0033176.1_G000001, RMU_SC0033453.1_G000001, RMU_SC0033464.1_G000001, RMU_SC0033568.1_G000001, RMU_SC0001840.1_G000011, RMU_SC0001862.1_G000015, RMU_SC0034042.1_G000001, RMU_SC0034048.1_G000002, RMU_SC0034517.1_G000001, RMU_SC0001886.1_G000008, RMU_SC0001886.1_G000009, RMU_SC0001886.1_G000010, RMU_SC0034840.1_G000004, RMU_SC0035170.1_G000001, RMU_SC0035246.1_G000001, RMU_SC0001911.1_G000044, RMU_SC0035650.1_G000002, RMU_SC0001922.1_G000012, RMU_SC0001942.1_G000035, RMU_SC0001942.1_G000078, RMU_SC0001942.1_G000080, RMU_SC0036225.1_G000001, RMU_SC0036572.1_G000001, RMU_SC0036713.1_G000001, RMU_SC0036714.1_G000001, RMU_SC0036767.1_G000001, RMU_SC0036879.1_G000001, RMU_SC0001989.1_G000005, RMU_SC0001989.1_G000006, RMU_SC0001998.1_G000003, RMU_SC0037609.1_G000001, RMU_SC0037609.1_G000002, RMU_SC0037610.1_G000001, RMU_SC0037875.1_G000001, RMU_SC0002034.1_G000012, RMU_SC0038467.1_G000001, RMU_SC0002052.1_G000015, RMU_SC0002052.1_G000016, RMU_SC0002052.1_G000017, RMU_SC0002060.1_G000023, RMU_SC0039010.1_G000001, RMU_SC0002080.1_G000022, RMU_SC0002081.1_G000002, RMU_SC0039775.1_G000001, RMU_SC0039959.1_G000001, RMU_SC0040119.1_G000001, RMU_SC0002130.1_G000005, RMU_SC0002143.1_G000004, RMU_SC0007708.1_G000003, RMU_SC0002180.1_G000004, RMU_SC0007768.1_G000022, RMU_SC0002200.1_G000053, RMU_SC0007790.1_G000001, RMU_SC0002209.1_G000002, RMU_CO7960547.1_G000001, RMU_SC0002219.1_G000009, RMU_SC0002219.1_G000010, RMU_SC0002219.1_G000014, RMU_SC0002219.1_G000016, RMU_SC0002219.1_G000017, RMU_SC0002221.1_G000001, RMU_SC0041985.1_G000001, RMU_SC0007869.1_G000019, RMU_SC0002288.1_G000012, RMU_SC0042944.1_G000002, RMU_SC0043018.1_G000001, RMU_SC0002320.1_G000006, RMU_SC0007944.1_G000002, RMU_CO7972092.1_G000001, RMU_CO7991258.1_G000001, RMU_SC0002389.1_G000026, RMU_SC0002389.1_G000027, RMU_SC0008048.1_G000006, RMU_SC0002406.1_G000015, RMU_SC0002407.1_G000008, RMU_SC0002407.1_G000011, RMU_SC0002438.1_G000005, RMU_CO8009444.1_G000001, RMU_CO8015760.1_G000001, RMU_SC0008132.1_G000014, RMU_CO8018614.1_G000001, RMU_SC0002505.1_G000006, RMU_SC0002505.1_G000022, RMU_CO8035226.1_G000001, RMU_SC0002539.1_G000062, RMU_CO8043738.1_G000001, RMU_CO8043988.1_G000001, RMU_CO8047706.1_G000001, RMU_CO8052728.1_G000001, RMU_SC0008269.1_G000001, RMU_SC0002598.1_G000012, RMU_SC0008316.1_G000008, RMU_SC0008322.1_G000009, RMU_SC0008325.1_G000001, RMU_SC0002634.1_G000016, RMU_SC0002646.1_G000023, RMU_SC0008380.1_G000004, RMU_SC0002696.1_G000005, RMU_SC0002698.1_G000026, RMU_SC0002698.1_G000027, RMU_SC0002700.1_G000046, RMU_SC0008418.1_G000010, RMU_SC0008453.1_G000001, RMU_SC0002735.1_G000016, RMU_CO8087438.1_G000001, RMU_CO8089480.1_G000001, RMU_CO8089482.1_G000001, RMU_SC0002776.1_G000032, RMU_SC0008510.1_G000010, RMU_SC0008510.1_G000011, RMU_SC0002791.1_G000013, RMU_SC0008565.1_G000004, RMU_CO8104928.1_G000001, RMU_SC0002834.1_G000001, RMU_CO8107394.1_G000001, RMU_SC0002882.1_G000068, RMU_SC0008629.1_G000019, RMU_SC0002939.1_G000001, RMU_SC0002960.1_G000013, RMU_CO8126954.1_G000001, RMU_SC0002988.1_G000009, RMU_SC0002989.1_G000006, RMU_SC0003016.1_G000010, RMU_SC0008805.1_G000001, RMU_SC0003069.1_G000024, RMU_SC0008806.1_G000005, RMU_SC0003069.1_G000044, RMU_SC0003069.1_G000052, RMU_SC0003069.1_G000057, RMU_CO8139782.1_G000001, RMU_SC0008812.1_G000012, RMU_SC0003093.1_G000009, RMU_SC0003108.1_G000042, RMU_SC0008871.1_G000003, RMU_SC0003125.1_G000003, RMU_SC0008902.1_G000002, RMU_SC0008909.1_G000002, RMU_SC0003151.1_G000002, RMU_SC0008949.1_G000007, RMU_CO8161036.1_G000001, RMU_SC0009049.1_G000003, RMU_SC0009049.1_G000004, RMU_SC0003252.1_G000018, RMU_SC0003255.1_G000001, RMU_CO8173910.1_G000001, RMU_SC0003255.1_G000019, RMU_CO8174882.1_G000001, RMU_SC0003264.1_G000012, RMU_SC0009140.1_G000003, RMU_SC0003316.1_G000009, RMU_SC0009187.1_G000008, RMU_SC0009190.1_G000001, RMU_CO8188818.1_G000001, RMU_SC0003354.1_G000005, RMU_SC0003354.1_G000021, RMU_SC0003356.1_G000003, RMU_SC0003356.1_G000004, RMU_SC0003396.1_G000030, RMU_SC0003413.1_G000068, RMU_SC0009290.1_G000004, RMU_CO8198802.1_G000001, RMU_CO8205232.1_G000001, RMU_CO8206386.1_G000001, RMU_CO8213086.1_G000001, RMU_CO8213794.1_G000001, RMU_SC0003507.1_G000019, RMU_SC0003539.1_G000002, RMU_SC0003539.1_G000006, RMU_CO8223558.1_G000001, RMU_CO8224982.1_G000001, RMU_SC0003600.1_G000043, RMU_CO8231405.1_G000001, RMU_CO8232911.1_G000001, RMU_CO8234171.1_G000001, RMU_SC0003660.1_G000002, RMU_SC0003664.1_G000002, RMU_SC0003664.1_G000004, RMU_SC0003664.1_G000015, RMU_SC0009583.1_G000011, RMU_CO8243305.1_G000001, RMU_SC0009663.1_G000015, RMU_SC0009682.1_G000001, RMU_SC0003725.1_G000003, RMU_SC0009714.1_G000012, RMU_SC0009742.1_G000003, RMU_SC0009744.1_G000006, RMU_SC0009744.1_G000007, RMU_SC0003767.1_G000012, RMU_SC0009777.1_G000014, RMU_SC0003785.1_G000002, RMU_CO8262965.1_G000001, RMU_SC0003809.1_G000020, RMU_CO8265095.1_G000001, RMU_SC0003850.1_G000004, RMU_SC0009975.1_G000017, RMU_CO8271097.1_G000001, RMU_SC0003902.1_G000010, RMU_SC0010066.1_G000002, RMU_CO8277885.1_G000001, RMU_CO8281021.1_G000001, RMU_CO8282069.1_G000001, RMU_SC0003987.1_G000001, RMU_CO8283243.1_G000001, RMU_SC0010099.1_G000013, RMU_SC0010124.1_G000005, RMU_CO8285235.1_G000001, RMU_SC0010151.1_G000004, RMU_CO8285719.1_G000001, RMU_SC0004020.1_G000032, RMU_SC0004020.1_G000033, RMU_CO8291233.1_G000001, RMU_SC0010226.1_G000002, RMU_SC0010226.1_G000006, RMU_CO8293603.1_G000001, RMU_SC0010280.1_G000017, RMU_SC0010306.1_G000003, RMU_SC0004136.1_G000002, RMU_SC0010460.1_G000009, RMU_SC0004171.1_G000004, RMU_SC0010496.1_G000006, RMU_CO8309729.1_G000001, RMU_SC0004188.1_G000005, RMU_SC0004191.1_G000031, RMU_SC0010614.1_G000005, RMU_CO8313469.1_G000001, RMU_CO8317187.1_G000001, RMU_CO8317561.1_G000001, RMU_CO8317561.1_G000002, RMU_SC0010817.1_G000005, RMU_SC0010817.1_G000019, RMU_SC0010846.1_G000006, RMU_CO8326179.1_G000001, RMU_SC0011069.1_G000007, RMU_SC0011092.1_G000001, RMU_SC0011092.1_G000006, RMU_CO8328205.1_G000001, RMU_CO8328357.1_G000001, RMU_CO8329831.1_G000001, RMU_SC0004463.1_G000001, RMU_CO8331451.1_G000001, RMU_CO8331561.1_G000001, RMU_SC0004477.1_G000003, RMU_SC0011218.1_G000005, RMU_SC0004500.1_G000013, RMU_SC0004500.1_G000016, RMU_SC0004507.1_G000010, RMU_SC0004507.1_G000021, RMU_SC0004517.1_G000002, RMU_SC0004521.1_G000007, RMU_SC0004533.1_G000011, RMU_SC0011334.1_G000001, RMU_SC0011355.1_G000002, RMU_SC0004564.1_G000004, RMU_SC0004598.1_G000006, RMU_SC0011540.1_G000002, RMU_CO8347725.1_G000001, RMU_CO8347981.1_G000001, RMU_SC0011632.1_G000010, RMU_SC0004662.1_G000003, RMU_SC0004698.1_G000005, RMU_SC0004702.1_G000004, RMU_SC0004712.1_G000029, RMU_CO8359919.1_G000001, RMU_CO8362093.1_G000001, RMU_SC0004816.1_G000008, RMU_CO8363147.1_G000001, RMU_SSC0000018.1_G000051, RMU_SSC0000029.1_G000006, RMU_SC0004856.1_G000015, RMU_SC0011910.1_G000008, RMU_SSC0000042.1_G000042, RMU_SC0004861.1_G000010, RMU_SC0011922.1_G000009, RMU_CO8368077.1_G000001, RMU_SC0004888.1_G000004, RMU_SC0011958.1_G000003, RMU_CO8370541.1_G000001, RMU_SC0004915.1_G000001, RMU_CO8371145.1_G000001, RMU_SC0011994.1_G000002, RMU_SC0012005.1_G000008, RMU_CO8373035.1_G000001, RMU_SC0004947.1_G000023, RMU_SC0012092.1_G000010, RMU_SSC0000114.1_G000022, RMU_SC0005016.1_G000036, RMU_SC0012179.1_G000003, RMU_SSC0000135.1_G000027, RMU_SSC0000155.1_G000014, RMU_SSC0000172.1_G000017, RMU_CO8385739.1_G000001, RMU_SC0005125.1_G000014, RMU_SC0005139.1_G000005, RMU_SSC0000186.1_G000002, RMU_SSC0000186.1_G000036, RMU_SSC0000197.1_G000005, RMU_CO8395259.1_G000001, RMU_SSC0000243.1_G000013, RMU_SSC0000243.1_G000018, RMU_SC0005272.1_G000001, RMU_SSC0000257.1_G000009, RMU_SC0012651.1_G000004, RMU_SSC0000269.1_G000007, RMU_SC0012764.1_G000009, RMU_SSC0000280.1_G000005, RMU_SSC0000314.1_G000006, RMU_SSC0000330.1_G000025, RMU_CO8425983.1_G000001, RMU_SC0013126.1_G000006, RMU_SC0013155.1_G000001, RMU_CO8430547.1_G000001, RMU_CO8431917.1_G000001, RMU_CO8432359.1_G000001, RMU_CO8434531.1_G000001, RMU_CO8434945.1_G000001, RMU_SSC0000399.1_G000005, RMU_CO8455349.1_G000001, RMU_CO8455877.1_G000001, RMU_CO8459511.1_G000001, RMU_SSC0000421.1_G000037, RMU_CO8468659.1_G000001, RMU_CO8471191.1_G000001, RMU_CO8471873.1_G000001
4. a ubiquinone + succinate [in] => a ubiquinol + fumarate [in] (EC 1.3.5.1; SUCCINATE-DEHYDROGENASE-UBIQUINONE-RXN; location: inner membrane (sensu Gram-negative Bacteria))
   enzyme: succinate:quinone oxidoreductase, encoded by RMU_SC0005329.1_G000023, RMU_SC0007103.1_G000012, RMU_SC0001677.1_G000026, RMU_SC0002541.1_G000026

Genes (683): RMU_CO8491813.1_G000001, RMU_SC0015442.1_G000006, RMU_SC0000240.1_G000043, RMU_SC0000255.1_G000018, RMU_SC0016852.1_G000007, RMU_SC0005386.1_G000005, RMU_SC0005464.1_G000028, RMU_SC0000438.1_G000013, RMU_SC0018107.1_G000002, RMU_SC0000486.1_G000004, RMU_SC0018381.1_G000008, RMU_SC0000512.1_G000019, RMU_SC0000556.1_G000040, RMU_SC0000611.1_G000013, RMU_SC0006263.1_G000009, RMU_SC0006269.1_G000002, RMU_SC0006632.1_G000001, RMU_SC0001044.1_G000041, RMU_SC0001089.1_G000024, RMU_SC0006951.1_G000002, RMU_SC0006990.1_G000002, RMU_SC0001408.1_G000021, RMU_SC0027174.1_G000001, RMU_SC0027338.1_G000001, RMU_SC0028798.1_G000001, RMU_SC0007390.1_G000002, RMU_SC0001654.1_G000012, RMU_SC0001654.1_G000020, RMU_SC0007406.1_G000008, RMU_SC0029423.1_G000001, RMU_SC0030883.1_G000002, RMU_SC0001761.1_G000002, RMU_SC0001781.1_G000004, RMU_SC0001782.1_G000018, RMU_SC0001862.1_G000005, RMU_SC0001939.1_G000006, RMU_SC0001942.1_G000018, RMU_SC0036946.1_G000001, RMU_SC0001993.1_G000029, RMU_SC0039029.1_G000001, RMU_SC0002133.1_G000003, RMU_SC0007698.1_G000022, RMU_SC0007742.1_G000013, RMU_SC0007742.1_G000019, RMU_SC0007742.1_G000022, RMU_SC0007944.1_G000003, RMU_SC0002367.1_G000002, RMU_SC0002367.1_G000003, RMU_SC0002506.1_G000004, RMU_CO8074100.1_G000001, RMU_SC0008436.1_G000007, RMU_CO8101734.1_G000001, RMU_SC0008565.1_G000008, RMU_SC0008679.1_G000002, RMU_SC0008679.1_G000022, RMU_SC0003197.1_G000011, RMU_SC0003311.1_G000004, RMU_SC0009466.1_G000004, RMU_SC0003773.1_G000025, RMU_SC0003902.1_G000009, RMU_SC0010050.1_G000007, RMU_CO8291821.1_G000001, RMU_CO8295887.1_G000001, RMU_SC0004670.1_G000001, RMU_SC0004816.1_G000013, RMU_SSC0000087.1_G000006, RMU_SSC0000089.1_G000012, RMU_SSC0000107.1_G000002, RMU_CO8378237.1_G000001, RMU_SC0005089.1_G000001, RMU_SC0005139.1_G000018, RMU_SSC0000228.1_G000001, RMU_SSC0000233.1_G000007, RMU_SC0005238.1_G000005, RMU_CO8399419.1_G000001, RMU_SC0013199.1_G000013, RMU_SSC0000373.1_G000009, RMU_SC0013354.1_G000021, RMU_SC0013358.1_G000002, RMU_SC0013657.1_G000004, RMU_SC0006218.1_G000030, RMU_CO7993534.1_G000001, RMU_SSC0000432.1_G000117, RMU_CO8477805.1_G000001, RMU_SC0013860.1_G000005, RMU_SSC0000446.1_G000002, RMU_CO8484073.1_G000001, RMU_SC0013945.1_G000009, RMU_CO8487175.1_G000001, RMU_SC0000006.1_G000021, RMU_CO8497233.1_G000001, RMU_CO8497291.1_G000001, RMU_CO8498131.1_G000001, RMU_CO8498447.1_G000001, RMU_SSC0000461.1_G000006, RMU_SSC0000461.1_G000009, RMU_SC0014204.1_G000008, RMU_CO8506051.1_G000002, RMU_SSC0000469.1_G000004, RMU_CO8508453.1_G000001, RMU_CO8514103.1_G000001, RMU_CO8517385.1_G000001, RMU_CO8517633.1_G000001, RMU_CO8518221.1_G000001, RMU_CO8522155.1_G000001, RMU_CO8522155.1_G000002, RMU_SC0000028.1_G000011, RMU_SC0000030.1_G000006, RMU_SC0000030.1_G000011, RMU_SC0014578.1_G000005, RMU_SC0014668.1_G000003, RMU_SC0014755.1_G000005, RMU_SC0000037.1_G000017, RMU_SC0014815.1_G000014, RMU_SC0014980.1_G000002, RMU_SC0015051.1_G000006, RMU_SC0000054.1_G000027, RMU_SC0000060.1_G000011, RMU_SC0000060.1_G000039, RMU_SC0015442.1_G000013, RMU_SC0015666.1_G000004, RMU_SC0015757.1_G000001, RMU_SC0000098.1_G000006, RMU_SC0000112.1_G000010, RMU_SC0000112.1_G000024, RMU_SC0000112.1_G000025, RMU_SC0000115.1_G000023, RMU_SC0000115.1_G000026, RMU_SC0000120.1_G000005, RMU_SC0016074.1_G000004, RMU_SC0016102.1_G000002, RMU_SC0000144.1_G000047, RMU_SC0016164.1_G000017, RMU_SC0016487.1_G000001, RMU_SC0000252.1_G000001, RMU_SC0000252.1_G000009, RMU_SC0000252.1_G000012, RMU_SC0005287.1_G000006, RMU_SC0016776.1_G000001, RMU_SC0016793.1_G000001, RMU_SC0000260.1_G000021, RMU_SC0000271.1_G000046, RMU_SC0016897.1_G000002, RMU_SC0000283.1_G000009, RMU_SC0000283.1_G000011, RMU_SC0005326.1_G000004, RMU_SC0000283.1_G000012, RMU_SC0005344.1_G000009, RMU_SC0016989.1_G000006, RMU_SC0005442.1_G000015, RMU_SC0005454.1_G000002, RMU_SC0005505.1_G000001, RMU_SC0000353.1_G000025, RMU_SC0005582.1_G000002, RMU_SC0005594.1_G000013, RMU_SC0005594.1_G000021, RMU_SC0000376.1_G000028, RMU_SC0005597.1_G000009, RMU_SC0017585.1_G000006, RMU_SC0017610.1_G000001, RMU_SC0017611.1_G000001, RMU_SC0000388.1_G000006, RMU_SC0000389.1_G000019, RMU_SC0000389.1_G000048, RMU_SC0000400.1_G000012, RMU_SC0000424.1_G000001, RMU_SC0005697.1_G000029, RMU_SC0005718.1_G000009, RMU_SC0000442.1_G000012, RMU_SC0005781.1_G000010, RMU_SC0000463.1_G000002, RMU_SC0005834.1_G000011, RMU_SC0018228.1_G000004, RMU_SC0005849.1_G000002, RMU_SC0005856.1_G000034, RMU_SC0018381.1_G000006, RMU_SC0018429.1_G000001, RMU_SC0005913.1_G000007, RMU_SC0000517.1_G000030, RMU_SC0005949.1_G000001, RMU_SC0000528.1_G000021, RMU_SC0000528.1_G000023, RMU_SC0018566.1_G000003, RMU_SC0000531.1_G000012, RMU_SC0005969.1_G000039, RMU_SC0005969.1_G000046, RMU_SC0018694.1_G000001, RMU_SC0018744.1_G000001, RMU_SC0000565.1_G000003, RMU_SC0000565.1_G000007, RMU_SC0018886.1_G000001, RMU_SC0019006.1_G000004, RMU_SC0000593.1_G000002, RMU_SC0019146.1_G000002, RMU_SC0000601.1_G000001, RMU_SC0000601.1_G000002, RMU_SC0019183.1_G000001, RMU_SC0006184.1_G000011, RMU_SC0006192.1_G000002, RMU_SC0006193.1_G000005, RMU_SC0006193.1_G000007, RMU_SC0000629.1_G000021, RMU_SC0000656.1_G000007, RMU_SC0000657.1_G000021, RMU_SC0006244.1_G000049, RMU_SC0019885.1_G000004, RMU_SC0000717.1_G000004, RMU_SC0000721.1_G000004, RMU_SC0020055.1_G000001, RMU_SC0006269.1_G000030, RMU_SC0006274.1_G000003, RMU_SC0020345.1_G000004, RMU_SC0020345.1_G000005, RMU_SC0020365.1_G000001, RMU_SC0020397.1_G000001, RMU_SC0006369.1_G000001, RMU_SC0006369.1_G000002, RMU_SC0000804.1_G000006, RMU_SC0000809.1_G000018, RMU_SC0006395.1_G000003, RMU_SC0000827.1_G000018, RMU_SC0020775.1_G000001, RMU_SC0000831.1_G000061, RMU_SC0000841.1_G000001, RMU_SC0000841.1_G000002, RMU_SC0000841.1_G000024, RMU_SC0006428.1_G000004, RMU_SC0000853.1_G000010, RMU_SC0000853.1_G000011, RMU_SC0000853.1_G000012, RMU_SC0000860.1_G000001, RMU_SC0000869.1_G000012, RMU_SC0021327.1_G000007, RMU_SC0000898.1_G000023, RMU_SC0000907.1_G000005, RMU_SC0000907.1_G000007, RMU_SC0000908.1_G000014, RMU_SC0000908.1_G000015, RMU_SC0000908.1_G000027, RMU_SC0000909.1_G000018, RMU_SC0000929.1_G000048, RMU_SC0000935.1_G000016, RMU_SC0000935.1_G000025, RMU_SC0000935.1_G000030, RMU_SC0000935.1_G000032, RMU_SC0000936.1_G000009, RMU_SC0000939.1_G000031, RMU_SC0022064.1_G000003, RMU_SC0000948.1_G000020, RMU_SC0000948.1_G000022, RMU_SC0006571.1_G000008, RMU_SC0000952.1_G000005, RMU_SC0000965.1_G000018, RMU_SC0000965.1_G000023, RMU_SC0000988.1_G000008, RMU_SC0000994.1_G000010, RMU_SC0022657.1_G000001, RMU_SC0001021.1_G000002, RMU_SC0006648.1_G000002, RMU_SC0022931.1_G000002, RMU_SC0006648.1_G000004, RMU_SC0006648.1_G000009, RMU_SC0006665.1_G000002, RMU_SC0023070.1_G000006, RMU_SC0006669.1_G000009, RMU_SC0023070.1_G000007, RMU_SC0023070.1_G000008, RMU_SC0001051.1_G000009, RMU_SC0006705.1_G000009, RMU_SC0006711.1_G000026, RMU_SC0023383.1_G000001, RMU_SC0023591.1_G000001, RMU_SC0001136.1_G000028, RMU_SC0023757.1_G000001, RMU_SC0006774.1_G000014, RMU_SC0001147.1_G000014, RMU_SC0001147.1_G000018, RMU_SC0001153.1_G000004, RMU_SC0001153.1_G000005, RMU_SC0024030.1_G000004, RMU_SC0001159.1_G000033, RMU_SC0024251.1_G000001, RMU_SC0024326.1_G000001, RMU_SC0001198.1_G000015, RMU_SC0001206.1_G000036, RMU_SC0006835.1_G000012, RMU_SC0001209.1_G000010, RMU_SC0001209.1_G000028, RMU_SC0001209.1_G000030, RMU_SC0001232.1_G000019, RMU_SC0024801.1_G000002, RMU_SC0006911.1_G000001, RMU_SC0001287.1_G000020, RMU_SC0001287.1_G000021, RMU_SC0025044.1_G000002, RMU_SC0001298.1_G000014, RMU_SC0001299.1_G000014, RMU_SC0001301.1_G000024, RMU_SC0001308.1_G000012, RMU_SC0001317.1_G000023, RMU_SC0025557.1_G000003, RMU_SC0025650.1_G000001, RMU_SC0001354.1_G000011, RMU_SC0001362.1_G000008, RMU_SC0001374.1_G000025, RMU_SC0001375.1_G000001, RMU_SC0001385.1_G000005, RMU_SC0007069.1_G000017, RMU_SC0001408.1_G000005, RMU_SC0001408.1_G000020, RMU_SC0026438.1_G000001, RMU_SC0001427.1_G000014, RMU_SC0007106.1_G000001, RMU_SC0026609.1_G000001, RMU_SC0026821.1_G000002, RMU_SC0007154.1_G000008, RMU_SC0001522.1_G000010, RMU_SC0001534.1_G000012, RMU_SC0027417.1_G000002, RMU_SC0007209.1_G000013, RMU_SC0027637.1_G000001, RMU_SC0027638.1_G000001, RMU_SC0001591.1_G000001, RMU_SC0001591.1_G000002, RMU_SC0028006.1_G000002, RMU_SC0007300.1_G000014, RMU_SC0001630.1_G000021, RMU_SC0001637.1_G000010, RMU_SC0001644.1_G000022, RMU_SC0028960.1_G000001, RMU_SC0007404.1_G000004, RMU_SC0007404.1_G000005, RMU_SC0029272.1_G000003, RMU_SC0007415.1_G000023, RMU_SC0001659.1_G000049, RMU_SC0007429.1_G000004, RMU_SC0007459.1_G000001, RMU_SC0007475.1_G000006, RMU_SC0001685.1_G000003, RMU_SC0001685.1_G000045, RMU_SC0007523.1_G000001, RMU_SC0007533.1_G000009, RMU_SC0007538.1_G000015, RMU_SC0030438.1_G000001, RMU_SC0001705.1_G000021, RMU_SC0001717.1_G000003, RMU_SC0031141.1_G000001, RMU_SC0031313.1_G000001, RMU_SC0031428.1_G000002, RMU_SC0031493.1_G000001, RMU_SC0031542.1_G000001, RMU_SC0031838.1_G000001, RMU_SC0001792.1_G000013, RMU_SC0032469.1_G000003, RMU_SC0032565.1_G000001, RMU_SC0033148.1_G000001, RMU_SC0033176.1_G000001, RMU_SC0033453.1_G000001, RMU_SC0033464.1_G000001, RMU_SC0033568.1_G000001, RMU_SC0001840.1_G000011, RMU_SC0001862.1_G000015, RMU_SC0034042.1_G000001, RMU_SC0034048.1_G000002, RMU_SC0034517.1_G000001, RMU_SC0001886.1_G000008, RMU_SC0001886.1_G000009, RMU_SC0001886.1_G000010, RMU_SC0034840.1_G000004, RMU_SC0035170.1_G000001, RMU_SC0035246.1_G000001, RMU_SC0001911.1_G000044, RMU_SC0035650.1_G000002, RMU_SC0001922.1_G000012, RMU_SC0001942.1_G000035, RMU_SC0001942.1_G000078, RMU_SC0001942.1_G000080, RMU_SC0036225.1_G000001, RMU_SC0036572.1_G000001, RMU_SC0036713.1_G000001, RMU_SC0036714.1_G000001, RMU_SC0036767.1_G000001, RMU_SC0036879.1_G000001, RMU_SC0001989.1_G000005, RMU_SC0001989.1_G000006, RMU_SC0001998.1_G000003, RMU_SC0037609.1_G000001, RMU_SC0037609.1_G000002, RMU_SC0037610.1_G000001, RMU_SC0037875.1_G000001, RMU_SC0002034.1_G000012, RMU_SC0038467.1_G000001, RMU_SC0002052.1_G000015, RMU_SC0002052.1_G000016, RMU_SC0002052.1_G000017, RMU_SC0002060.1_G000023, RMU_SC0039010.1_G000001, RMU_SC0002080.1_G000022, RMU_SC0002081.1_G000002, RMU_SC0039775.1_G000001, RMU_SC0039959.1_G000001, RMU_SC0040119.1_G000001, RMU_SC0002130.1_G000005, RMU_SC0002143.1_G000004, RMU_SC0007708.1_G000003, RMU_SC0002180.1_G000004, RMU_SC0007768.1_G000022, RMU_SC0002200.1_G000053, RMU_SC0007790.1_G000001, RMU_SC0002209.1_G000002, RMU_CO7960547.1_G000001, RMU_SC0002219.1_G000009, RMU_SC0002219.1_G000010, RMU_SC0002219.1_G000014, RMU_SC0002219.1_G000016, RMU_SC0002219.1_G000017, RMU_SC0002221.1_G000001, RMU_SC0041985.1_G000001, RMU_SC0007869.1_G000019, RMU_SC0002288.1_G000012, RMU_SC0042944.1_G000002, RMU_SC0043018.1_G000001, RMU_SC0002320.1_G000006, RMU_SC0007944.1_G000002, RMU_CO7972092.1_G000001, RMU_CO7991258.1_G000001, RMU_SC0002389.1_G000026, RMU_SC0002389.1_G000027, RMU_SC0008048.1_G000006, RMU_SC0002406.1_G000015, RMU_SC0002407.1_G000008, RMU_SC0002407.1_G000011, RMU_SC0002438.1_G000005, RMU_CO8009444.1_G000001, RMU_CO8015760.1_G000001, RMU_SC0008132.1_G000014, RMU_CO8018614.1_G000001, RMU_SC0002505.1_G000006, RMU_SC0002505.1_G000022, RMU_CO8035226.1_G000001, RMU_SC0002539.1_G000062, RMU_CO8043738.1_G000001, RMU_CO8043988.1_G000001, RMU_CO8047706.1_G000001, RMU_CO8052728.1_G000001, RMU_SC0008269.1_G000001, RMU_SC0002598.1_G000012, RMU_SC0008316.1_G000008, RMU_SC0008322.1_G000009, RMU_SC0008325.1_G000001, RMU_SC0002634.1_G000016, RMU_SC0002646.1_G000023, RMU_SC0008380.1_G000004, RMU_SC0002696.1_G000005, RMU_SC0002698.1_G000026, RMU_SC0002698.1_G000027, RMU_SC0002700.1_G000046, RMU_SC0008418.1_G000010, RMU_SC0008453.1_G000001, RMU_SC0002735.1_G000016, RMU_CO8087438.1_G000001, RMU_CO8089480.1_G000001, RMU_CO8089482.1_G000001, RMU_SC0002776.1_G000032, RMU_SC0008510.1_G000010, RMU_SC0008510.1_G000011, RMU_SC0002791.1_G000013, RMU_SC0008565.1_G000004, RMU_CO8104928.1_G000001, RMU_SC0002834.1_G000001, RMU_CO8107394.1_G000001, RMU_SC0002882.1_G000068, RMU_SC0008629.1_G000019, RMU_SC0002939.1_G000001, RMU_SC0002960.1_G000013, RMU_CO8126954.1_G000001, RMU_SC0002988.1_G000009, RMU_SC0002989.1_G000006, RMU_SC0003016.1_G000010, RMU_SC0008805.1_G000001, RMU_SC0003069.1_G000024, RMU_SC0008806.1_G000005, RMU_SC0003069.1_G000044, RMU_SC0003069.1_G000052, RMU_SC0003069.1_G000057, RMU_CO8139782.1_G000001, RMU_SC0008812.1_G000012, RMU_SC0003093.1_G000009, RMU_SC0003108.1_G000042, RMU_SC0008871.1_G000003, RMU_SC0003125.1_G000003, RMU_SC0008902.1_G000002, RMU_SC0008909.1_G000002, RMU_SC0003151.1_G000002, RMU_SC0008949.1_G000007, RMU_CO8161036.1_G000001, RMU_SC0009049.1_G000003, RMU_SC0009049.1_G000004, RMU_SC0003252.1_G000018, RMU_SC0003255.1_G000001, RMU_CO8173910.1_G000001, RMU_SC0003255.1_G000019, RMU_CO8174882.1_G000001, RMU_SC0003264.1_G000012, RMU_SC0009140.1_G000003, RMU_SC0003316.1_G000009, RMU_SC0009187.1_G000008, RMU_SC0009190.1_G000001, RMU_CO8188818.1_G000001, RMU_SC0003354.1_G000005, RMU_SC0003354.1_G000021, RMU_SC0003356.1_G000003, RMU_SC0003356.1_G000004, RMU_SC0003396.1_G000030, RMU_SC0003413.1_G000068, RMU_SC0009290.1_G000004, RMU_CO8198802.1_G000001, RMU_CO8205232.1_G000001, RMU_CO8206386.1_G000001, RMU_CO8213086.1_G000001, RMU_CO8213794.1_G000001, RMU_SC0003507.1_G000019, RMU_SC0003539.1_G000002, RMU_SC0003539.1_G000006, RMU_CO8223558.1_G000001, RMU_CO8224982.1_G000001, RMU_SC0003600.1_G000043, RMU_CO8231405.1_G000001, RMU_CO8232911.1_G000001, RMU_CO8234171.1_G000001, RMU_SC0003660.1_G000002, RMU_SC0003664.1_G000002, RMU_SC0003664.1_G000004, RMU_SC0003664.1_G000015, RMU_SC0009583.1_G000011, RMU_CO8243305.1_G000001, RMU_SC0009663.1_G000015, RMU_SC0009682.1_G000001, RMU_SC0003725.1_G000003, RMU_SC0009714.1_G000012, RMU_SC0009742.1_G000003, RMU_SC0009744.1_G000006, RMU_SC0009744.1_G000007, RMU_SC0003767.1_G000012, RMU_SC0009777.1_G000014, RMU_SC0003785.1_G000002, RMU_CO8262965.1_G000001, RMU_SC0003809.1_G000020, RMU_CO8265095.1_G000001, RMU_SC0003850.1_G000004, RMU_SC0009975.1_G000017, RMU_CO8271097.1_G000001, RMU_SC0003902.1_G000010, RMU_SC0010066.1_G000002, RMU_CO8277885.1_G000001, RMU_CO8281021.1_G000001, RMU_CO8282069.1_G000001, RMU_SC0003987.1_G000001, RMU_CO8283243.1_G000001, RMU_SC0010099.1_G000013, RMU_SC0010124.1_G000005, RMU_CO8285235.1_G000001, RMU_SC0010151.1_G000004, RMU_CO8285719.1_G000001, RMU_SC0004020.1_G000032, RMU_SC0004020.1_G000033, RMU_CO8291233.1_G000001, RMU_SC0010226.1_G000002, RMU_SC0010226.1_G000006, RMU_CO8293603.1_G000001, RMU_SC0010280.1_G000017, RMU_SC0010306.1_G000003, RMU_SC0004136.1_G000002, RMU_SC0010460.1_G000009, RMU_SC0004171.1_G000004, RMU_SC0010496.1_G000006, RMU_CO8309729.1_G000001, RMU_SC0004188.1_G000005, RMU_SC0004191.1_G000031, RMU_SC0010614.1_G000005, RMU_CO8313469.1_G000001, RMU_CO8317187.1_G000001, RMU_CO8317561.1_G000001, RMU_CO8317561.1_G000002, RMU_SC0010817.1_G000005, RMU_SC0010817.1_G000019, RMU_SC0010846.1_G000006, RMU_CO8326179.1_G000001, RMU_SC0011069.1_G000007, RMU_SC0011092.1_G000001, RMU_SC0011092.1_G000006, RMU_CO8328205.1_G000001, RMU_CO8328357.1_G000001, RMU_CO8329831.1_G000001, RMU_SC0004463.1_G000001, RMU_CO8331451.1_G000001, RMU_CO8331561.1_G000001, RMU_SC0004477.1_G000003, RMU_SC0011218.1_G000005, RMU_SC0004500.1_G000013, RMU_SC0004500.1_G000016, RMU_SC0004507.1_G000010, RMU_SC0004507.1_G000021, RMU_SC0004517.1_G000002, RMU_SC0004521.1_G000007, RMU_SC0004533.1_G000011, RMU_SC0011334.1_G000001, RMU_SC0011355.1_G000002, RMU_SC0004564.1_G000004, RMU_SC0004598.1_G000006, RMU_SC0011540.1_G000002, RMU_CO8347725.1_G000001, RMU_CO8347981.1_G000001, RMU_SC0011632.1_G000010, RMU_SC0004662.1_G000003, RMU_SC0004698.1_G000005, RMU_SC0004702.1_G000004, RMU_SC0004712.1_G000029, RMU_CO8359919.1_G000001, RMU_CO8362093.1_G000001, RMU_SC0004816.1_G000008, RMU_CO8363147.1_G000001, RMU_SSC0000018.1_G000051, RMU_SSC0000029.1_G000006, RMU_SC0004856.1_G000015, RMU_SC0011910.1_G000008, RMU_SSC0000042.1_G000042, RMU_SC0004861.1_G000010, RMU_SC0011922.1_G000009, RMU_CO8368077.1_G000001, RMU_SC0004888.1_G000004, RMU_SC0011958.1_G000003, RMU_CO8370541.1_G000001, RMU_SC0004915.1_G000001, RMU_CO8371145.1_G000001, RMU_SC0011994.1_G000002, RMU_SC0012005.1_G000008, RMU_CO8373035.1_G000001, RMU_SC0004947.1_G000023, RMU_SC0012092.1_G000010, RMU_SSC0000114.1_G000022, RMU_SC0005016.1_G000036, RMU_SC0012179.1_G000003, RMU_SSC0000135.1_G000027, RMU_SSC0000155.1_G000014, RMU_SSC0000172.1_G000017, RMU_CO8385739.1_G000001, RMU_SC0005125.1_G000014, RMU_SC0005139.1_G000005, RMU_SSC0000186.1_G000002, RMU_SSC0000186.1_G000036, RMU_SSC0000197.1_G000005, RMU_CO8395259.1_G000001, RMU_SSC0000243.1_G000013, RMU_SSC0000243.1_G000018, RMU_SC0005272.1_G000001, RMU_SSC0000257.1_G000009, RMU_SC0012651.1_G000004, RMU_SSC0000269.1_G000007, RMU_SC0012764.1_G000009, RMU_SSC0000280.1_G000005, RMU_SSC0000314.1_G000006, RMU_SSC0000330.1_G000025, RMU_CO8425983.1_G000001, RMU_SC0013126.1_G000006, RMU_SC0013155.1_G000001, RMU_CO8430547.1_G000001, RMU_CO8431917.1_G000001, RMU_CO8432359.1_G000001, RMU_CO8434531.1_G000001, RMU_CO8434945.1_G000001, RMU_SSC0000399.1_G000005, RMU_CO8455349.1_G000001, RMU_CO8455877.1_G000001, RMU_CO8459511.1_G000001, RMU_SSC0000421.1_G000037, RMU_CO8468659.1_G000001, RMU_CO8471191.1_G000001, RMU_CO8471873.1_G000001, RMU_SC0005329.1_G000023, RMU_SC0007103.1_G000012, RMU_SC0001677.1_G000026, RMU_SC0002541.1_G000026

Identifier: PWY-3781
Pathway class: Aerobic Respiration; Electron Transfer Chains
Evidence in the reference record: computational

Summary (from the reference record of this pathway):
NADH and FADH2 are formed in the glycolytic and TCA cycles. Each of these energy-rich molecules has a pair of electrons with high transfer potential. The free energy liberated during transfer of those electrons can be used for synthesizing ATP. This electron transfer is performed by a series of four large electron carriers complexes also known as complex I-IV (electron transport chain or respiratory chain), present in the inner mitochondrial membrane. These complexes facilitate the passage of electrons from lower to higher redox potentials. Of those complexes, complex I and II are involved in the oxidation of NADH and FADH2. The flow of electrons resulting from this oxidation causes protons to be pumped from the matrix side to the intermembrane space. This flow generates a proton-motive force composed of a pH gradient and a membrane potential. Those protons flow back into the matrix through various routes. Particularly, protons flow back through the ATP-synthesizing complex embedded in the mitochondrial membrane leading to the synthesis of ATP. Aerobic respiration combines the transport of electrons resulting from the oxidation of NADH and FADH2, paralleled with the creation of a proton gradient and accompanying membrane potential, leading to the synthesis of ATP.
